UDP-alpha-D-glucuronate biosynthesis in Streptomyces roseochromogenus subsp. oscitans DS 12.976

Class: Nucleotide-sugar biosynthesis. Proteins placed by automatic annotation (unreviewed entries).

Sub-pathway: UDP-alpha-D-glucuronate from UDP-alpha-D-glucose
Step 1 of 1: UDP-glucose 6-dehydrogenase (EC 1.1.1.22). Genes: M878_27330 (V6K4P6)
  UDP-alpha-D-glucose + 2 NAD(+) + H2O = UDP-alpha-D-glucuronate + 2 NADH + 3 H(+) [RHEA:23596]
